Organism: Eucalyptus grandis
Source: MapMan bin assignment (MapMan 3, Phytozome 201)

Genes assigned to this bin (585):
XM_030622863.1, EUGRSUZ_E01806, LOC104422135, LOC104435885, LOC104440472, LOC104426269, LOC104441848, LOC104421152, LOC104450537, LOC104426770, XM_030638150.1, LOC104441871, LOC104433795, EUGRSUZ_I01550, LOC104450315, XM_030643568.1, EUGRSUZ_H00392, LOC104449782, LOC104427003, EUGRSUZ_E03142, LOC104432882, EUGRSUZ_L02848, EUGRSUZ_B03651, LOC104418417, LOC104430584,
LOC104428721, LOC104433412, EUGRSUZ_E02292, LOC104440733, LOC104443014, LOC104425920, LOC104440475, EUGRSUZ_B03020, LOC104454520, LOC104450476, EUGRSUZ_H04186, LOC104432465, LOC104438568, LOC104421928, LOC104457113, LOC104432589, LOC104449529, LOC104428242, LOC104438442, EUGRSUZ_G00976, EUGRSUZ_D01618, LOC104437264, EUGRSUZ_C03774, LOC104426391, LOC104424510,
EUGRSUZ_G01504, EUGRSUZ_J02477, EUGRSUZ_J01335, LOC104425082, LOC104436418, LOC104452554, XM_030630386.1, LOC104426026, LOC104448915, XM_030653968.1, EUGRSUZ_K00446, LOC104425010, LOC104442243, XM_030639792.1, LOC104441970, LOC104436659, LOC104430318, EUGRSUZ_E02313, LOC104443584, LOC104417987, EUGRSUZ_E02916, EUGRSUZ_K02412, EUGRSUZ_E02912, LOC104453419, LOC104415552,
EUGRSUZ_C02463, EUGRSUZ_E01833, LOC104434327, LOC104436482, LOC104452816, LOC104415221, LOC104417643, XM_030651805.1, EUGRSUZ_D00612, EUGRSUZ_E02207, EUGRSUZ_E02554, EUGRSUZ_G01890, LOC104421447, LOC104432543, XM_030629221.1, LOC104417649, EUGRSUZ_H05142, EUGRSUZ_B03979, LOC104450100, LOC104433267, EUGRSUZ_E03340, LOC104421993, LOC104419386, XM_030643293.1, LOC104454741,
LOC104425600, LOC104443660, XM_030632545.1, LOC104432983, EUGRSUZ_E03060, LOC104414684, LOC104449251, LOC104414178, LOC104442575, EUGRSUZ_L01955, LOC104452255, LOC104424132, LOC104456040, LOC104418192, EUGRSUZ_E03599, LOC104425860, LOC104457229, EUGRSUZ_A00833, LOC104424900, LOC104442325, EUGRSUZ_E02129, EUGRSUZ_J02956, LOC104416386, LOC104422506, EUGRSUZ_C01127,
LOC104426611, XM_030626730.1, LOC104443682, XM_030630789.1, EUGRSUZ_I00616, LOC104450407, LOC104450843, LOC104447327, XM_030633263.1, LOC104436480, LOC104437062, LOC104449279, LOC104444872, LOC104424979, LOC104438236, XM_030652971.1, EUGRSUZ_K00335, LOC104422648, LOC104445414, EUGRSUZ_E02250, LOC104450209, LOC104426326, LOC104414407, LOC104417504, XM_030637531.1,
XM_030631465.1, LOC104448808, EUGRSUZ_D01375, LOC104441156, LOC104423490, XM_030636058.1, LOC104415778, LOC104421986, LOC104426712, LOC104437460, LOC104416272, LOC104454119, LOC104421474, LOC104420961, EUGRSUZ_F02768, EUGRSUZ_E02253, XM_030655206.1, LOC104424865, LOC104441336, LOC104426574, LOC104454493, LOC104433879, LOC104417801, EUGRSUZ_J01306, EUGRSUZ_C00807,
EUGRSUZ_A00384, LOC104435923, LOC104418577, LOC104419034, LOC104453562, XM_030652871.1, LOC104444580, XM_030630327.1, LOC104444589, XM_030640556.1, LOC104457225, EUGRSUZ_C04132, LOC104421614, XM_030626425.1, EUGRSUZ_E01791, EUGRSUZ_C02193, LOC104444926, LOC104443340, LOC104418904, XM_030641783.1, XM_030626368.1, LOC104441882, LOC104426612, EUGRSUZ_L02667, EUGRSUZ_K02532,
LOC104426630, LOC104433091, LOC104418802, EUGRSUZ_G02285, LOC104447744, LOC104440852, LOC104430942, LOC104442755, LOC104415885, LOC104422253, LOC104423171, LOC120286571, LOC104432987, LOC104450759, LOC104457074, LOC104447895, LOC104434339, LOC104455277, EUGRSUZ_A00830, LOC104452703, XM_030638949.1, LOC104433193, LOC104414024, LOC104453443, LOC104428685,
LOC104424992, EUGRSUZ_E02205, LOC104430859, LOC104418373, EUGRSUZ_B00331, LOC104422065, LOC104434355, XM_030646338.1, XM_030645048.1, LOC104419032, EUGRSUZ_E03144, LOC104437342, LOC104450059, LOC104414442, EUGRSUZ_G02249, LOC104420033, LOC104440772, LOC104423173, LOC104443403, XM_030651490.1, LOC104423172, LOC104416168, LOC104453503, LOC104432379, LOC104441234,
LOC104456628, LOC104444804, LOC104420864, LOC104436082, XM_030648321.1, LOC104456794, LOC104441078, EUGRSUZ_H00384, LOC104422258, LOC104444556, LOC104445479, EUGRSUZ_H03459, XM_030650495.1, LOC104454507, LOC104441492, EUGRSUZ_H00396, LOC104442315, EUGRSUZ_I01690, LOC104418261, LOC104420982, EUGRSUZ_K00340, XM_030626104.1, EUGRSUZ_L00866, XM_030632356.1, EUGRSUZ_L01231,
LOC104434376, EUGRSUZ_K00035, EUGRSUZ_L02628, XM_030630751.1, LOC104430375, XM_030629016.1, LOC104438268, EUGRSUZ_H01165, LOC104433411, LOC104416481, LOC108959542, EUGRSUZ_E00923, LOC104420923, LOC104431508, LOC104425872, LOC104414752, LOC104433996, LOC104456091, LOC104433213, LOC104450669, LOC104456378, XM_030639985.1, LOC104418403, LOC104427706, LOC104433391,
EUGRSUZ_L00289, LOC120291130, LOC104452049, XM_030638360.1, XM_030628919.1, EUGRSUZ_F02971, LOC104453004, EUGRSUZ_H00379, LOC104432683, LOC104438485, LOC104432505, LOC104440744, LOC104437746, XM_030641846.1, LOC104434683, LOC104433165, LOC104420494, XM_030652199.1, LOC104433842, LOC104449556, LOC104448482, LOC104444958, LOC104445781, LOC104414986, LOC104436677,
LOC108960381, LOC104415711, LOC104456887, LOC104444404, EUGRSUZ_L03120, EUGRSUZ_J01312, EUGRSUZ_F03212, LOC104456078, EUGRSUZ_J01329, LOC104440268, LOC104419568, EUGRSUZ_H00881, EUGRSUZ_L00820, EUGRSUZ_E02537, LOC104449630, LOC104433242, EUGRSUZ_L03252, LOC104427080, LOC104445282, XM_030626789.1, LOC104414049, LOC104443841, LOC104423852, LOC104433101, XM_030645121.1,
LOC104449748, LOC104415364, LOC104422478, LOC104456898, LOC104437461, LOC104456256, LOC104442500, LOC104414696, LOC104441438, LOC104444100, LOC104418893, LOC104445173, EUGRSUZ_E02297, LOC104443526, XM_030633057.1, LOC104439935, LOC104444868, EUGRSUZ_L03691, LOC104445724, LOC104418252, LOC104454189, LOC104420038, LOC104417605, EUGRSUZ_L03054, LOC104422806,
LOC104433867, EUGRSUZ_A00288, EUGRSUZ_L00294, LOC104424180, LOC104442118, LOC104433745, LOC104423112, EUGRSUZ_J01326, LOC104424656, EUGRSUZ_L01410, LOC104448504, LOC104416208, LOC104445301, EUGRSUZ_H04212, XM_030623086.1, XM_030654593.1, LOC104422057, LOC104448048, LOC104415917, XM_030639850.1, EUGRSUZ_F03554, EUGRSUZ_L00865, LOC104433593, LOC104453771, LOC104441886,
EUGRSUZ_J01321, XM_030643849.1, EUGRSUZ_F03929, LOC104419762, LOC104453550, XM_030629314.1, LOC104419938, LOC104447617, LOC104445482, LOC104421426, XM_030630369.1, LOC104426872, LOC104437108, LOC104432319, LOC104449654, EUGRSUZ_E02552, XM_030624048.1, EUGRSUZ_E02200, EUGRSUZ_K00442, LOC104443732, EUGRSUZ_A00836, LOC104446035, LOC104437740, LOC104418675, LOC104418987,
LOC104423443, EUGRSUZ_K00330, EUGRSUZ_E04080, LOC104456679, EUGRSUZ_G01896, XM_030650616.1, LOC104425687, LOC104424294, EUGRSUZ_L03203, EUGRSUZ_E03338, EUGRSUZ_L02105, LOC104443581, EUGRSUZ_F03930, EUGRSUZ_L02792, LOC104431524, XM_030625127.1, LOC104440702, LOC104456170, LOC104425261, XM_030624391.1, EUGRSUZ_E02100, EUGRSUZ_L01174, XM_030652629.1, LOC104419997, LOC104441223,
EUGRSUZ_H00088, XM_030650845.1, XM_030640164.1, LOC104422793, LOC104425726, EUGRSUZ_E02575, LOC104416170, LOC104414580, LOC104414125, LOC104449961, LOC104432865, LOC104442169, LOC104448634, LOC104418213, LOC104446679, EUGRSUZ_E02317, XM_030637082.1, LOC104414106, LOC104444896, LOC104453414, XM_030627270.1, LOC104437078, EUGRSUZ_F02828, EUGRSUZ_B00557, LOC104447616,
EUGRSUZ_C03771, LOC104414712, XM_030624736.1, LOC104421145, XM_030634235.1, EUGRSUZ_J01626, LOC104439608, EUGRSUZ_J02931, LOC108960252, LOC104446588, LOC104455563, LOC104422995, LOC104456053, LOC104433333, LOC104426865, EUGRSUZ_K03305, LOC104440973, LOC104454638, LOC104444276, LOC104454154, XM_030637421.1, LOC104448148, EUGRSUZ_I00605, LOC104456637, LOC104425835,
XM_030638379.1, LOC104421127, EUGRSUZ_E02925, LOC104433301, EUGRSUZ_E04085, EUGRSUZ_L02875, EUGRSUZ_A00652, XM_030637126.1, XM_030636862.1, EUGRSUZ_K00350, XM_030647132.1, EUGRSUZ_L01367, LOC104453996, EUGRSUZ_K03189, EUGRSUZ_C01536, LOC108954050, LOC104445298, XM_030628327.1, LOC104448203, LOC104453542, EUGRSUZ_F02875, EUGRSUZ_F03164, LOC104420771, EUGRSUZ_I00842, LOC104414794,
EUGRSUZ_G00972, LOC104449045, LOC104419415, EUGRSUZ_E00741, LOC104442052, EUGRSUZ_E00689, EUGRSUZ_L02634, EUGRSUZ_H04489, XM_030624738.1, EUGRSUZ_L02057, EUGRSUZ_E01800, LOC104453240, LOC104436024, LOC104414369, EUGRSUZ_L03055, LOC104435006, LOC104426533, LOC104432977, EUGRSUZ_H02049, EUGRSUZ_K00849, EUGRSUZ_L00553, LOC104441263, LOC104441850, LOC104425840, LOC104430188,
EUGRSUZ_A00111, LOC104419380, EUGRSUZ_E02170, LOC104450535, XM_030654000.1, LOC104434081, EUGRSUZ_L01664, LOC104418628, LOC104419102, LOC104419369, LOC104438147, LOC104432873, XM_030635189.1, EUGRSUZ_J02229, LOC104453947, LOC104446738, LOC104417648, LOC104420113, LOC104440605, LOC104421626, LOC104453957, LOC104420598, LOC104437755, LOC104430881, LOC104453511,
EUGRSUZ_H00398, LOC104448937, XM_030631466.1, LOC104425820, LOC104425762, LOC104425172, LOC104419232, EUGRSUZ_A00840, LOC104444189, LOC104436712

MapMan bin: not assigned > no ontology > pentatricopeptide (PPR) repeat-containing protein
Identifier: 35.1.5
Parent bin: not assigned > no ontology
